Organism: Gillisia limnaea DSM 15749. Proteins placed by automatic annotation (unreviewed entries).

Sub-pathway: phenylpyruvate from prephenate
Step 1 of 1: prephenate dehydratase (EC 4.2.1.51). Genes: Gilli_1139 (H2BVT0)
  prephenate + H(+) = 3-phenylpyruvate + CO2 + H2O [RHEA:21648]

Pathway: L-phenylalanine biosynthesis (amino-acid biosynthesis) in Gillisia limnaea DSM 15749.
